Pathway: Base excision repair - Natranaerofaba carboxydovora
KEGG pathway ncd03410
Organism: Natranaerofaba carboxydovora (Prokaryotes > Bacteria > Clostridia > Natranaerofaba)
Projected from a reference pathway through KEGG orthologs, so not all of it need apply to this organism.
Class: Genetic Information Processing > Replication and repair

Base excision repair (BER) is the predominant DNA damage repair pathway for the processing of small base lesions, derived from oxidation and alkylation damages. BER is normally defined as DNA repair initiated by lesion-specific DNA glycosylases and completed by either of the two sub-pathways: short-patch BER where only one nucleotide is replaced and long-patch BER where 2-13 nucleotides are replaced. Each sub-pathway of BER relies on the formation of protein complexes that assemble at the site of the DNA lesion and facilitate repair in a coordinated fashion. This process of complex formation appears to provide an increase in specificity and efficiency to the BER pathway, thereby facilitating the maintenance of genome integrity by preventing the accumulation of highly toxic repair intermediates.

Genes:
- nth (ACONDI_02099): Endonuclease III [K10773; EC 3.2.2.-, 4.2.99.18]
- mutM (ACONDI_00084): Formamidopyrimidine-DNA glycosylase [K10563; EC 3.2.2.23, 4.2.99.18]
- alkA (ACONDI_01639): DNA-3-methyladenine glycosylase [K01247; EC 3.2.2.21]
- ACONDI_02113: Uracil DNA glycosylase superfamily protein [K21929; EC 3.2.2.27]
- exoA (ACONDI_01188): Exodeoxyribonuclease [K01142; EC 3.1.11.2]
- nfo (ACONDI_02983): putative endonuclease 4 [K01151; EC 3.1.21.2]
- recJ (ACONDI_00795): Single-stranded-DNA-specific exonuclease RecJ [K07462; EC 3.1.-.-]
- ligA (ACONDI_02127): DNA ligase [K01972; EC 6.5.1.2]
